Organism: Candidatus Sungbacteria bacterium, genome GCA_016432465.1 (Other_Bacteria); 20 of 21 orthologous groups of one pathway present.

- RpsA, Ribosomal protein S1 (COG0539): HYW89_01655 (QQG45753.1, 362 aa)
- RpsB, Ribosomal protein S2 (COG0052): HYW89_00305 (QQG45368.1, 255 aa)
- RpsC, Ribosomal protein S3 (COG0092): HYW89_03430 (QQG45028.1, 228 aa)
- RpsD, Ribosomal protein S4 or related protein (COG0522): HYW89_03865 (QQG45106.1, 208 aa)
- RpsE, Ribosomal protein S5 (COG0098): HYW89_03490 (QQG45039.1, 175 aa)
- RpsF, Ribosomal protein S6 (COG0360): HYW89_00100 (QQG45332.1, 145 aa)
- RpsG, Ribosomal protein S7 (COG0049): HYW89_03365 (QQG45016.1, 155 aa)
- RpsH, Ribosomal protein S8 (COG0096): HYW89_03475 (QQG45036.1, 127 aa)
- RpsI, Ribosomal protein S9 (COG0103): HYW89_03890 (QQG45111.1, 184 aa)
- RpsJ, Ribosomal protein S10 (COG0051): HYW89_03390 (QQG45767.1, 102 aa)
- RpsK, Ribosomal protein S11 (COG0100): HYW89_03860 (QQG45105.1, 145 aa)
- RpsL, Ribosomal protein S12 (COG0048): HYW89_03360 (QQG45015.1, 137 aa)
- RpsM, Ribosomal protein S13 (COG0099): HYW89_03855 (QQG45104.1, 128 aa)
- RpsN, Ribosomal protein S14 (COG0199): HYW89_03470 (QQG45035.1, 61 aa)
- RpsO, Ribosomal protein S15P/S13E (COG0184): HYW89_02505 (QQG45757.1, 89 aa)
- RpsP, Ribosomal protein S16 (COG0228): HYW89_03680 (QQG45074.1, 125 aa)
- RpsQ, Ribosomal protein S17 (COG0186): HYW89_03450 (QQG45032.1, 90 aa)
- RpsR, Ribosomal protein S18 (COG0238): HYW89_00110 (QQG45334.1, 66 aa)
- RpsS, Ribosomal protein S19 (COG0185): HYW89_03420 (QQG45026.1, 110 aa)
- RpsT, Ribosomal protein S20 (COG0268): HYW89_02715 (QQG44902.1, 87 aa)
Not found in this genome: RpsU (COG0828)

Pathway or system: Ribosome 30S subunit.
